# Do008777.1 targets

Organism: Dichanthelium oligosanthes
Source: PlantRegMap
Method: promoter scan with the factor's binding motif, no further support

Genes with the motif in their promoter (151):
Do000197.1, Do000409.1, Do000540.1, Do000603.1, Do000622.1, Do000659.1, Do000865.1, Do000908.1, Do001001.1, Do001049.1, Do001231.1, Do001486.1, Do001533.1, Do001719.1, Do002262.1, Do002315.1, Do002542.1, Do002622.1, Do002635.1, Do002930.1, Do003131.1, Do003273.1, Do003604.1, Do003629.1, Do003650.1,
Do003877.1, Do003883.1, Do004120.1, Do004224.1, Do004375.1, Do004574.1, Do004575.1, Do004786.1, Do005300.1, Do005543.1, Do005609.1, Do006389.1, Do006677.1, Do006823.1, Do007293.1, Do007482.1, Do007593.1, Do007910.1, Do008087.1, Do008612.1, Do008762.1, Do008880.1, Do009082.1, Do009340.1, Do010084.1,
Do010132.1, Do010662.1, Do010992.1, Do011101.1, Do011131.1, Do011448.1, Do011625.1, Do011671.1, Do011795.1, Do011828.1, Do012032.1, Do012235.1, Do012418.1, Do012995.1, Do013092.1, Do013261.1, Do013823.1, Do013906.1, Do013932.1, Do014383.1, Do014385.1, Do014465.1, Do014612.1, Do014631.1, Do014780.1,
Do014978.1, Do015233.1, Do015459.1, Do015473.1, Do015657.1, Do015834.1, Do016307.1, Do016327.1, Do016329.1, Do016791.1, Do017180.1, Do017223.1, Do017265.1, Do017589.1, Do018264.1, Do018319.1, Do018349.1, Do018523.1, Do018641.1, Do018768.1, Do018817.1, Do018897.1, Do019762.1, Do019871.1, Do020025.1,
Do020614.1, Do020661.1, Do020940.1, Do020990.1, Do021363.1, Do021399.1, Do021442.1, Do021500.1, Do021509.1, Do021555.1, Do021621.1, Do022687.1, Do023310.1, Do023500.1, Do023721.1, Do023736.1, Do023815.1, Do023878.1, Do024015.1, Do024165.1, Do024337.1, Do024527.1, Do024543.1, Do024609.1, Do024656.1,
Do024669.1, Do024670.1, Do025501.1, Do025559.1, Do025625.1, Do026162.1, Do026521.1, Do026550.1, Do026579.1, Do026614.1, Do026774.1, Do026904.1, Do026929.1, Do027350.1, Do027374.1, Do027506.1, Do027695.1, Do027929.1, Do028072.1, Do028118.1, Do028196.1, Do028365.1, Do029089.1, Do029211.1, Do029316.1,
Do029773.1
